Thymidylate biosynthesis in Flavonifractor plautii YL31

Genome GCF_001688625.2 (Clostridia); 5 of 7 orthologous groups present.

- NrdD, Anaerobic ribonucleoside-triphosphate reductase (COG1328; EC 1.1.98.6): A4U99_RS03535 (WP_065534043.1, 773 aa), A4U99_RS07095 (WP_065534480.1, 725 aa)
- Dut, dUTP pyrophosphatase (dUTPase) (COG0756; EC 3.6.1.23): A4U99_RS16510 (WP_065535480.1, 137 aa), A4U99_RS17415 (WP_065535578.1, 149 aa)
- ThyA, Thymidylate synthase (COG0207; EC 2.1.1.45): A4U99_RS02190 (WP_065533927.1, 276 aa)
- ThyX, Thymidylate synthase, FAD-dependent (COG1351; EC 2.1.1.148): A4U99_RS16515 (WP_065535821.1, 235 aa)
- Tmk, Thymidylate kinase (COG0125; EC 2.7.4.9): A4U99_RS05835 (WP_065534333.1, 223 aa)
Not found in this genome: Dcd (COG0717), Dut2 (COG4508)
